Pathway: Aminobenzoate degradation - Paucibacter sp. KCTC 42545
KEGG pathway pkt00627
Organism: Paucibacter sp. KCTC 42545 (Prokaryotes > Bacteria > Betaproteobacteria > Roseateles)
Genes are placed on KEGG's reference pathway by orthology. The organism may not use every step.
Only part of this genome's gene assignments is listed here.
Class: Metabolism > Xenobiotics biodegradation and metabolism

## Reactions
Anthranilate => Anthraniloyl-CoA. ATP + Anthranilate + CoA <=> AMP + Diphosphate + Anthraniloyl-CoA (R00982, EC 6.2.1.32). Catalysed by 2-aminobenzoate-CoA ligase: AT984_10480.
Anthraniloyl-CoA => 2-Amino-5-oxocyclohex-1-enecarbonyl-CoA. Anthraniloyl-CoA + Oxygen + 2 NADH + 2 H+ <=> 2-Amino-5-oxocyclohex-1-enecarbonyl-CoA + H2O + 2 NAD+ (R03998, EC 1.14.13.40). Catalysed by anthraniloyl-CoA monooxygenase: AT984_10505.
Anthraniloyl-CoA => 2-Amino-5-oxocyclohex-1-enecarbonyl-CoA. Anthraniloyl-CoA + Oxygen + 2 NADPH + 2 H+ <=> 2-Amino-5-oxocyclohex-1-enecarbonyl-CoA + H2O + 2 NADP+ (R03999, EC 1.14.13.40). Catalysed by anthraniloyl-CoA monooxygenase: AT984_10505.
Phenol => 4-Hydroxybenzoate. 4-Hydroxybenzoate <=> Phenol + CO2 (R01238, EC 4.1.1.61). Catalysed by flavin prenyltransferase: AT984_14500.
Crotonoyl-CoA => (S)-3-Hydroxybutanoyl-CoA. (S)-3-Hydroxybutanoyl-CoA <=> Crotonoyl-CoA + H2O (R03026, EC 4.2.1.17). Catalysed by enoyl-CoA hydratase: AT984_02035.
Links 4-Nitrobenzoate and 4-Hydroxylaminobenzoate. 4-Nitrobenzoate + 2 NADPH + 2 H+ <=> 4-Hydroxylaminobenzoate + 2 NADP+ + H2O (R13557, EC 1.7.1.-). Catalysed by 4-nitrobenzoate reductase: AT984_02750.
